A KEGG organism pathway
Organism: Methylocystis sp. MJC1 (Prokaryotes > Bacteria > Alphaproteobacteria > Methylocystis)
Derived from the reference map by orthology, which does not show that the pathway is active here.
Only part of this genome's gene assignments is listed here.

## Genes
  gspD (OGR47_10730): general secretion pathway protein D [K02453]
  OGR47_10765: GspE\/PulE family protein [K02454; EC 7.4.2.8]
  gspG (OGR47_10720): general secretion pathway protein G [K02456]
  secA (OGR47_17025): (GenBank) preprotein translocase subunit SecA [K03070; EC 7.4.2.8]
  secB (OGR47_18660): preprotein translocase subunit SecB [K03071]
  secE (OGR47_01970): preprotein translocase subunit SecE [K03073]
  secF (OGR47_13005): preprotein translocase subunit SecF [K03074]
  secG (OGR47_16180): preprotein translocase subunit SecG [K03075]
  secY (OGR47_16485): preprotein translocase subunit SecY [K03076]
  ffh (OGR47_00400): (GenBank) signal recognition particle protein [K03106; EC 3.6.5.4]
  ftsY (OGR47_05915): fused signal recognition particle receptor [K03110]
  tatC (OGR47_07265): sec-independent protein translocase protein TatC [K03118]
  virB10 (OGR47_20895): type IV secretion system protein VirB10 [K03195]
  virB10 (OGR47_21470): type IV secretion system protein VirB10 [K03195]
  virB11 (OGR47_20900): (GenBank) P-type DNA transfer ATPase VirB11 [K03196; EC 7.4.2.8]
  virB11 (OGR47_21475): (GenBank) P-type DNA transfer ATPase VirB11 [K03196; EC 7.4.2.8]
  OGR47_20865: VirB4 family type IV secretion\/conjugal transfer ATPase [K03199; EC 7.4.2.8]
  OGR47_21435: VirB4 family type IV secretion system protein [K03199; EC 7.4.2.8]
  OGR47_21480: type IV secretory system conjugative DNA transfer family protein [K03205; EC 7.4.2.8]
  yajC (OGR47_12995): preprotein translocase subunit YajC [K03210]
  yidC (OGR47_14260): YidC/Oxa1 family membrane protein insertase [K03217]
  OGR47_12290: TolC family outer membrane protein [K12340]

The pathway described above: Bacterial secretion system - Methylocystis sp. MJC1
KEGG pathway memc03070
Class: Environmental Information Processing > Membrane transport
